A KEGG organism pathway
Organism: Carnobacterium maltaromaticum (Prokaryotes > Bacteria > Bacilli > Carnobacterium)
The steps and any description are KEGG's general ones. This genome's genes are matched to them by orthology.

Reactions:
  Acetyl-CoA => Acetoacetyl-CoA. 2 Acetyl-CoA <=> CoA + Acetoacetyl-CoA (R00238, EC 2.3.1.9). Catalysed by acetyl-CoA C-acetyltransferase: thiL (BN424_3179).
  2-Phosphoglycolate => Glycolate. 2-Phosphoglycolate + H2O <=> Glycolate + Orthophosphate (R01334, EC 3.1.3.18). Catalysed by phosphoglycolate phosphatase: ppaX (BN424_296).
  Hydrogen peroxide => Oxygen. 2 Hydrogen peroxide <=> Oxygen + 2 H2O (R00009, EC 1.11.1.6). Catalysed by catalase: katA (BN424_3175).
  Glycine => L-Serine. 5,10-Methylenetetrahydrofolate + Glycine + H2O <=> Tetrahydrofolate + L-Serine (R00945, EC 2.1.2.1). Catalysed by glycine hydroxymethyltransferase: glyA (BN424_785).
  Glycine => Ammonia. Glycine + Tetrahydrofolate + NAD+ <=> 5,10-Methylenetetrahydrofolate + Ammonia + CO2 + NADH + H+ (R01221, EC 1.4.1.27). Catalysed by dihydrolipoyl dehydrogenase: lpdA (BN424_1370); glycine cleavage system H protein: gcvH (BN424_951).
  Acetyl-CoA + Oxaloacetate <=> Citrate. Citrate + CoA <=> Acetyl-CoA + H2O + Oxaloacetate (R00351, EC 2.3.3.5). Catalysed by 2-methylcitrate synthase: citZ (BN424_1376), gltA2 (BN424_1709).
  Citrate <=> cis-Aconitate. Citrate <=> cis-Aconitate + H2O (R01325, EC 4.2.1.3). Catalysed by aconitate hydratase A / 2-methylisocitrate dehydratase: acnA (BN424_1375).
  cis-Aconitate <=> Isocitrate. Isocitrate <=> cis-Aconitate + H2O (R01900, EC 4.2.1.3). Catalysed by aconitate hydratase A / 2-methylisocitrate dehydratase: acnA.
  L-Glutamate => L-Glutamine. ATP + L-Glutamate + Ammonia <=> ADP + Orthophosphate + L-Glutamine (R00253, EC 6.3.1.2). Catalysed by glutamine synthetase: glnA (BN424_2037).
  D-Glycerate => 2-Phospho-D-glycerate. D-Glycerate + ATP <=> 2-Phospho-D-glycerate + ADP (R08572, EC 2.7.1.165). Catalysed by glycerate 2-kinase: glxK (BN424_2500).

This pathway is Glyoxylate and dicarboxylate metabolism - Carnobacterium maltaromaticum.
KEGG pathway cml00630
Class: Metabolism > Carbohydrate metabolism
